Nucleotide excision repair - Streptococcus suis D12 (serotype 9)
KEGG pathway ssk03420
Organism: Streptococcus suis D12 (serotype 9) (Prokaryotes > Bacteria > Bacilli > Streptococcus)
Derived from the reference map by orthology, which does not show that the pathway is active here.
Class: Genetic Information Processing > Replication and repair

[Genes]
- SSUD12_0008: transcription-repair coupling factor [K03723; EC 5.6.2.4]
- uvrA (SSUD12_1794): UvrABC system protein A (UvrA protein) [K03701]
- uvrB (SSUD12_0863): UvrABC system protein B (UvrB protein) [K03702]
- uvrC (SSUD12_1072): UvrABC system protein C [K03703]
- SSUD12_1082: superfamily I DNA/RNA helicase [K03657; EC 5.6.2.4]
- polA (SSUD12_0576): DNA polymerase I [K02335; EC 2.7.7.7]
- ligA (SSUD12_0752): NAD-dependent DNA ligase LigA [K01972; EC 6.5.1.2]
